# Predicted complex DCT-GIPC2-SEMA4C
Organism: Homo sapiens
Complex Portal accession: CPX-19533

Components:
- DCT (L-dopachrome tautomerase, UniProt P40126)
- GIPC2 (PDZ domain-containing protein GIPC2, UniProt Q8TF65)
- SEMA4C (Semaphorin-4C, UniProt Q9C0C4)

hu.MAP: huMAP3_11057.1
Evidence: machine learning method evidence used in automatic assertion (ECO:0008004)